EMBL GEMs Methylocystis rosea SV97: Glycolysis / Gluconeogenesis
Organism: Methylocystis rosea SV97
21 reactions and 22 genes.
The model file names no subsystems; reactions are grouped by the subsystem or pathway that their identifiers have in BiGG, VMH, KEGG or MetaCyc, so a group may be only a fragment of its pathway.

reaction | equation | compartment | EC | gene rule | PMID
ENO: Enolase | D-Glycerate 2-phosphate <=> H2O + Phosphoenolpyruvate | cytosol | 4.2.1.11 | WP_018407435.1 | -
PYK: Pyruvate kinase | ADP + H+ + Phosphoenolpyruvate => ATP + Pyruvate | cytosol | 2.7.1.40 | WP_018408631.1 or WP_026222652.1 | -
POR_syn: Pyruvate-ferredoxin oxidoreductase | Coenzyme A + Pyruvate + 2 Oxidized ferredoxin => Acetyl-CoA + CO2 + H+ + 2 Reduced ferredoxin | cytosol | 1.2.7.1, 1.2.7.11 | - | -
PPS: Phosphoenolpyruvate synthase | ATP + H2O + Pyruvate => AMP + 2 H+ + Phosphoenolpyruvate + Phosphate | cytosol | 2.7.9.2 | WP_018409177.1 | -
FBA: Fructose-bisphosphate aldolase | D-Fructose 1,6-bisphosphate <=> Dihydroxyacetone phosphate + Glyceraldehyde 3-phosphate | cytosol | 4.1.2.13 | WP_018406904.1 | -
TPI: Triose-phosphate isomerase | Dihydroxyacetone phosphate <=> Glyceraldehyde 3-phosphate | cytosol | 5.3.1.1 | WP_018408684.1 or WP_026222635.1 | -
F6PA: Fructose 6-phosphate aldolase | D-Fructose 6-phosphate <=> Dihydroxyacetone + Glyceraldehyde 3-phosphate | cytosol | 4.1.2 | WP_018406958.1 | -
GAPD: Glyceraldehyde-3-phosphate dehydrogenase | Glyceraldehyde 3-phosphate + Nicotinamide adenine dinucleotide + Phosphate <=> 3-Phospho-D-glyceroyl phosphate + H+ + Nicotinamide adenine dinucleotide - reduced | cytosol | 1.2.1.59 | WP_026222636.1 | -
PGK: Phosphoglycerate kinase | 3-Phospho-D-glycerate + ATP <=> 3-Phospho-D-glyceroyl phosphate + ADP | cytosol | 2.7.2.3 | WP_026222635.1 | -
FBP: Fructose-bisphosphatase | D-Fructose 1,6-bisphosphate + H2O => D-Fructose 6-phosphate + Phosphate | cytosol | 3.1.3.11 | WP_018408205.1 or WP_018408622.1 | -
PGI: Glucose-6-phosphate isomerase | D-Glucose 6-phosphate <=> D-Fructose 6-phosphate | cytosol | 5.3.1.9 | WP_026222917.1 | -
GCCc: Glycine-cleavage complex | Nicotinamide adenine dinucleotide + Dihydrolipolprotein => H+ + Nicotinamide adenine dinucleotide - reduced + Lipoylprotein | cytosol | 1.8.1.4 | WP_018407455.1 | -
HEX1: Hexokinase (D-glucose:ATP) | ATP + D-Glucose => ADP + D-Glucose 6-phosphate + H+ | cytosol | 2.7.1.2 | - | -
PEPCK_re: PEPCK re | GTP + Oxaloacetate => CO2 + GDP + Phosphoenolpyruvate | cytosol | 4.1.1.32 | WP_018409201.1 | -
PGM: Phosphoglycerate mutase | D-Glycerate 2-phosphate <=> 3-Phospho-D-glycerate | cytosol | 5.4.2.12 | WP_018407184.1 or WP_018408349.1 | -
GLBRAN2: 1,4-alpha-glucan branching enzyme (glycogen -> bglycogen) | Glycogen => Branching glycogen | cytosol | 2.4.1.18 | WP_018406597.1 | -
GLCP2: Glycogen phosphorylase | Branching glycogen + Phosphate => D-Glucose 1-phosphate | cytosol | 2.4.1.1 | WP_018406596.1 | -
GLGC: Glucose-1-phosphate adenylyltransferase | ATP + D-Glucose 1-phosphate + H+ => ADPglucose + Diphosphate | cytosol | 2.7.7.27 | WP_018406599.1 or WP_018409724.1 | -
GLCS1: Glycogen synthase (ADPGlc) | ADPglucose => ADP + Glycogen + H+ | cytosol | 2.4.1.21 | WP_018406600.1 | -
GLCP: Glycogen phosphorylase | Glycogen + Phosphate => D-Glucose 1-phosphate | cytosol | - | WP_018406596.1 or WP_018406597.1 | -
GLDBRAN2: Glycogen debranching enzyme (bglycogen -> glycogen) | Branching glycogen => Glycogen | cytosol | 2.4.1.18 | WP_018406601.1 | -

Genes: WP_018407435.1, WP_018406958.1, WP_018406904.1, WP_018408205.1, WP_018408622.1, WP_026222636.1, WP_018407455.1, WP_018406597.1, WP_018406596.1, WP_018406600.1, WP_018406601.1, WP_018406599.1, WP_018409724.1, WP_018409201.1, WP_026222917.1, WP_026222635.1, WP_018407184.1, WP_018408349.1, WP_018409177.1, WP_018408631.1, WP_026222652.1, WP_018408684.1